Organism: Physeter macrocephalus. Proteins placed by automatic annotation (unreviewed entries).

Sub-pathway: L-citrulline from L-ornithine and carbamoyl phosphate
Step 1 of 1: ornithine carbamoyltransferase (EC 2.1.3.3). Genes: OTC (A0A2Y9FRK9)
  carbamoyl phosphate + L-ornithine = L-citrulline + phosphate + H(+) [RHEA:19513]

Sub-pathway: (N(omega)-L-arginino)succinate from L-aspartate and L-citrulline
Step 1 of 1: argininosuccinate synthase (EC 6.3.4.5). Genes: ASS1 (A0A455BW05)
  L-citrulline + L-aspartate + ATP = 2-(N(omega)-L-arginino)succinate + AMP + diphosphate + H(+) [RHEA:10932]

Sub-pathway: L-arginine and fumarate from (N(omega)-L-arginino)succinate
Step 1 of 1: argininosuccinate lyase (EC 4.3.2.1). Genes: ASL (A0A2Y9TJ67)
  2-(N(omega)-L-arginino)succinate = fumarate + L-arginine [RHEA:24020]

Sub-pathway: L-ornithine and urea from L-arginine
Step 1 of 1: arginase (EC 3.5.3.1). Genes: ARG2 (A0A2Y9FG19), ARG1 (A0A2Y9SJ54)
  L-arginine + H2O = urea + L-ornithine [RHEA:20569]

Not placed at a step:
Other members. Genes: LOC114485298 (A0A455BE80)

Pathway: urea cycle (nitrogen metabolism) in Physeter macrocephalus.
